Beta-alanine biosynthesis II

Organism: Arabidopsis lyrata
Source: Plant Reactome R-ALY-1119445; GO: obsolete beta-alanine biosynthetic process via 3-hydroxypropionate (GO:0033395)

Inferred computationally, by protein orthology, from the curated rice pathway; names of forms and residue numbers follow that pathway's proteins.

Part of: Amino acid biosynthesis

Steps (the source gives no order; links and order are inferred where one step's product is used by another):

1. FAD+propionyl-CoA->FADH2+Aacrylyl-CoA
Inputs: FAD + PROP-CoA
Outputs: FADH2 + acryloyl-CoA
Location: mitochondrial matrix
Enzyme or catalyst: acyl-CoA dehydrogenase, oxidoreductase activity, acting on the CH-CH group of donors (EC 1.3)
Where:
  PROP-CoA = propionyl-CoA(4-)
  acyl-CoA dehydrogenase = any of LOC9302722, LOC9312174
Followed by: step 2

2. acrylyl-CoA+H2O->3-hydroxypropionyl-CoA
Inputs: acryloyl-CoA + H2O
Outputs: 3-hydroxypropionyl-CoA
Location: mitochondrial matrix
Enzyme or catalyst: LOC9305530, enoyl-CoA hydratase activity (EC 4.2.1.17)
Where:
  3-hydroxypropionyl-CoA = 3-hydroxypropanoyl-CoA

Members (3): LOC9302722, LOC9305530, LOC9312174